# Aminoacyl-tRNA biosynthesis - Polynucleobacter ibericus
KEGG pathway piu00970
Organism: Polynucleobacter ibericus (Prokaryotes > Bacteria > Betaproteobacteria > Polynucleobacter)
Derived from the reference map by orthology, which does not show that the pathway is active here.
Class: Genetic Information Processing > Translation

Reactions:
- L-Asparaginyl-tRNA(Asn) => L-Aspartyl-tRNA(Asn). L-Asparaginyl-tRNA(Asn) + L-Glutamate + Orthophosphate + ADP <=> L-Aspartyl-tRNA(Asn) + L-Glutamine + ATP + H2O (R04212, EC 6.3.5.6). Catalysed by aspartyl-tRNA(Asn)/glutamyl-tRNA(Gln) amidotransferase subunit A: gatA (AOC20_09390); aspartyl-tRNA(Asn)/glutamyl-tRNA(Gln) amidotransferase subunit B: gatB (AOC20_09385); aspartyl-tRNA(Asn)/glutamyl-tRNA(Gln) amidotransferase subunit C: gatC (AOC20_09395).
- Glutaminyl-tRNA => L-Glutamyl-tRNA(Gln). Glutaminyl-tRNA + L-Glutamate + Orthophosphate + ADP <=> L-Glutamyl-tRNA(Gln) + L-Glutamine + ATP + H2O (R03905, EC 6.3.5.7). Catalysed by aspartyl-tRNA(Asn)/glutamyl-tRNA(Gln) amidotransferase subunit A: gatA; aspartyl-tRNA(Asn)/glutamyl-tRNA(Gln) amidotransferase subunit B: gatB; aspartyl-tRNA(Asn)/glutamyl-tRNA(Gln) amidotransferase subunit C: gatC.
- L-Glutamate => L-Glutamyl-tRNA(Glu). tRNA(Glu) + L-Glutamate + ATP <=> L-Glutamyl-tRNA(Glu) + Diphosphate + AMP (R05578, EC 6.1.1.17). Catalysed by glutamyl-tRNA synthetase: AOC20_04710.

Other genes on the map:
- AOC20_00200: tRNA-Ala [K14218]
- AOC20_04715: tRNA-Ala [K14218]
- AOC20_00155: tRNA-Arg [K14219]
- AOC20_04445: tRNA-Arg [K14219]
- AOC20_04900: tRNA-Arg [K14219]
- AOC20_05245: tRNA-Arg [K14219]
- AOC20_04405: tRNA-Asn [K14220]
- AOC20_04725: tRNA-Asp [K14221]
- AOC20_02235: tRNA-Cys [K14222]
- AOC20_08890: tRNA-Gln [K14223]
- AOC20_04720: tRNA-Glu [K14224]
- AOC20_00220: tRNA-Gly [K14225]
- AOC20_02230: tRNA-Gly [K14225]
- AOC20_05860: tRNA-His [K14226]
- AOC20_00195: tRNA-Ile [K14227]
- AOC20_03445: tRNA-Leu [K14228]
- AOC20_04620: tRNA-Leu [K14228]
- AOC20_05130: tRNA-Leu [K14228]
- AOC20_05690: tRNA-Leu [K14228]
- AOC20_06740: tRNA-Leu [K14228]
- AOC20_06865: tRNA-Lys [K14229]
- AOC20_02555: tRNA-Met [K14230]
- AOC20_07840: tRNA-Ile [K14230]
- AOC20_08510: tRNA-Met [K14230]
- AOC20_09625: tRNA-Phe [K14231]
- AOC20_04075: tRNA-Pro [K14232]
- AOC20_04905: tRNA-Pro [K14232]
- AOC20_04210: tRNA-Ser [K14233]
- AOC20_05355: tRNA-Ser [K14233]
- AOC20_05625: tRNA-Ser [K14233]
- AOC20_06320: tRNA-Ser [K14233]
- AOC20_00225: tRNA-Thr [K14234]
- AOC20_00720: tRNA-Thr [K14234]
- AOC20_00235: tRNA-Trp [K14235]
- AOC20_00215: tRNA-Tyr [K14236]
- AOC20_04030: tRNA-Val [K14237]
- AOC20_04645: tRNA-Val [K14237]
